tRNA modification in Fructobacillus americanaquae KI3 B9

Genome GCF_024029775.1 (Bacilli); 27 of 67 orthologous groups present.

- DusA, tRNA-dihydrouridine synthase (COG0042; EC 1.3.1.91): M3M36_RS00135 (WP_252773864.1, 341 aa)
- MiaA, tRNA A37 N6-isopentenylltransferase MiaA (COG0324; EC 2.5.1.75): M3M36_RS02215 (WP_252774232.1, 299 aa)
- TsaB, tRNA A37 threonylcarbamoyladenosine modification protein TsaB (COG1214): M3M36_RS04920 (WP_252773491.1, 261 aa)
- TsaC, tRNA A37 threonylcarbamoyladenosine synthetase subunit TsaC/SUA5/YrdC (COG0009; EC 2.7.7.87): M3M36_RS04910 (WP_252773490.1, 336 aa)
- TsaD, tRNA A37 threonylcarbamoyltransferase TsaD (COG0533; EC 2.3.1.234): M3M36_RS04935 (WP_252773494.1, 344 aa)
- TsaE, tRNA A37 threonylcarbamoyladenosine biosynthesis protein TsaE (COG0802): M3M36_RS02020 (WP_252774197.1, 152 aa)
- TrmB, tRNA G46 N7-methylase TrmB (COG0220; EC 2.1.1.33): M3M36_RS06670 (WP_252773794.1, 219 aa)
- TrmD, tRNA G37 N-methylase TrmD (COG0336; EC 2.1.1.228): M3M36_RS01745 (WP_252774406.1, 247 aa)
- PcnB, tRNA nucleotidyltransferase/poly(A) polymerase (COG0617; EC 2.7.7.72): M3M36_RS00380 (WP_252773911.1, 399 aa)
- QueA, S-adenosylmethionine:tRNA-ribosyltransferase-isomerase (queuine synthetase) (COG0809; EC 2.4.99.17): M3M36_RS02030 (WP_252774199.1, 353 aa)
- Gcd14, tRNA A58 N-methylase Trm61 (COG2519; EC 2.1.1.220): M3M36_RS06430 (WP_252773749.1, 174 aa)
- SpoU, tRNA G18 (ribose-2'-O)-methylase SpoU (COG0566; EC 2.1.1.34): M3M36_RS02340 (WP_252774251.1, 257 aa), M3M36_RS04145 (WP_252773358.1, 249 aa)
- TadA, tRNA(Arg) A34 adenosine deaminase TadA (COG0590; EC 3.5.4.33): M3M36_RS04195 (WP_252773365.1, 177 aa)
- RluF, tRNA(Tyr)-35 pseudouridylate synthase RluF (COG1187): M3M36_RS01060 (WP_252774026.1, 249 aa)
- Tgt, Queuine/archaeosine tRNA-ribosyltransferase (COG0343; EC 2.4.2.29): M3M36_RS05470 (WP_252773579.1, 405 aa)
- TilS, tRNA(Ile)-lysidine synthase TilS/MesJ or tRNA-C32 2-thiocytidine synthase TtcA (COG0037; EC 6.3.4.19;EC 2.8.1.-): M3M36_RS05015 (WP_252773508.1, 435 aa)
- TmcAL, tRNA(Met) C34-N4-acetylcytidine synthase TmcAL (COG1323; EC 6.3.4.-): M3M36_RS02365 (WP_252774255.1, 393 aa)
- Trm4, tRNA-C34 or C48 C5-methylase Trm4/Trm9 (COG0144; EC:2.1.1.229;EC 2.1.1.-): M3M36_RS01570 (WP_252774117.1, 457 aa), M3M36_RS01890 (WP_252774173.1, 448 aa)
- TrmA, tRNA/tmRNA/rRNA uracil-C5-methylase, TrmA/RlmC/RlmD family (COG2265; EC 2.1.1.35;EC 2.1.1.189;EC 2.1.1.190): M3M36_RS02470 (WP_252774412.1, 462 aa), M3M36_RS03305 (WP_252774385.1, 499 aa), M3M36_RS06285 (WP_252773726.1, 461 aa)
- CmoM, tRNA-U34 5-carboxymethoxyuridine methylase CmoM (COG2227; EC:2.1.1.-): M3M36_RS02370 (WP_252774256.1, 254 aa)
- TapT, tRNA-U47 aminocarboxypropyltransferase TapT (COG1187; EC:2.5.1.25): M3M36_RS01060 (WP_252774026.1, 249 aa)
- TrmK, tRNA-A22 N1-methylase (COG2384; EC 2.1.1.217): M3M36_RS00415 (WP_252773917.1, 233 aa)
- TrmL, tRNA(Leu) C34 or U34 (ribose-2'-O)-methylase TrmL, contains SPOUT domain (COG0219; EC 2.1.1.207): M3M36_RS06505 (WP_059393471.1, 170 aa)
- TrmN6, tRNA1(Val) A37 N6-methylase TrmN6 (COG4123; EC 2.1.1.223): M3M36_RS00215 (WP_252773880.1, 254 aa)
- Trm14, tRNA-G6 N2-methylase Trm14 (COG0116; EC 2.1.1.256): M3M36_RS01365 (WP_252774403.1, 379 aa)
- TruA, tRNA-U38,U39,U40 pseudouridine synthase TruA (COG0101; EC 5.4.99.12): M3M36_RS02935 (WP_252774350.1, 257 aa)
- TruB, tRNA-U55 pseudouridine synthase TruB (COG0130; EC 5.4.99.25): M3M36_RS01200 (WP_252774051.1, 310 aa)
Not found in this genome: MiaB (COG0621), MiaE (COG4445), TcdA (COG1179), Bud32 (COG3642), Pcc1 (COG2892), Trm11 (COG1041), MnmA (COG0482), MnmC (COG4121), MnmE (COG0486), MnmG (COG0445), QueC (COG0603), QueD (COG0720), QueE (COG0602), QueFC (COG0780), QueG (COG1600), CCA1 (COG1746), Cgi121 (COG1617), Pus10 (COG1258), SEN2 (COG1676), SelU (COG2603), Tan1 (COG1818), Thg1 (COG4021), TiaS (COG1571), TmcA (COG1444), Trl1 (COG5324), Trm5 (COG2520), Trm7 (COG0293), TrmFO (COG1206), TrmJ (COG0565), Dcm (COG0270), CmoB (COG0500), TrmO (COG1720), TrmR (COG4122), TrmY (COG1901), Trm1 (COG1867), Trm10 (COG2419), TruD (COG0585), Tyw1 (COG0731), Tyw3 (COG1590),  (COG2117)
